Organism: Thermus oshimai JL-2. Proteins placed by automatic annotation (unreviewed entries).

Sub-pathway: spermidine from putrescine
Step 1 of 1: spermidine synthase (EC 2.5.1.16); thermospermine synthase (EC 2.5.1.79). Genes: speE (Theos_0600, K7QW86)
  S-adenosyl 3-(methylsulfanyl)propylamine + putrescine = S-methyl-5'-thioadenosine + spermidine + H(+) [RHEA:12721]
  S-adenosyl 3-(methylsulfanyl)propylamine + spermidine = thermospermine + S-methyl-5'-thioadenosine + H(+) [RHEA:30515]

Pathway: spermidine biosynthesis (amine and polyamine biosynthesis) in Thermus oshimai JL-2.
